AMP biosynthesis via de novo pathway in Pseudoponticoccus marisrubri

Class: Purine metabolism. Proteins placed by automatic annotation (unreviewed entries).

Sub-pathway: AMP from IMP
Step 1 of 2: adenylosuccinate synthase (EC 6.3.4.4). Genes: purA (AVJ23_09270, A0A0W7WKT6)
  IMP + L-aspartate + GTP = N(6)-(1,2-dicarboxyethyl)-AMP + GDP + phosphate + 2 H(+) [RHEA:15753]
Step 2 of 2: adenylosuccinate lyase (EC 4.3.2.2). Genes: AVJ23_06990 (A0A0W7WLP1)
  N(6)-(1,2-dicarboxyethyl)-AMP = fumarate + AMP [RHEA:16853]
  (2S)-2-[5-amino-1-(5-phospho-beta-D-ribosyl)imidazole-4-carboxamido]succinate = 5-amino-1-(5-phospho-beta-D-ribosyl)imidazole-4-carboxamide + fumarate [RHEA:23920]
